EMBL GEMs Archangium gephyra DSM 2261: Arginine and proline metabolism
Organism: Archangium gephyra DSM 2261
45 reactions and 43 genes.
The model file names no subsystems; reactions are grouped by the subsystem or pathway that their identifiers have in BiGG, VMH, KEGG or MetaCyc, so a group may be only a fragment of its pathway.

reaction | equation | compartment | EC | gene rule | PMID
ACODA: Acetylornithine deacetylase | N2-Acetyl-L-ornithine + H2O => Acetate + Ornithine | cytosol | 3.5.1.16 | WP_047854538.1 or WP_047855294.1 or WP_047855784.1 or WP_053066555.1 | -
OCBT: Ornithine carbamoyltransferase | Carbamoyl phosphate + Ornithine <=> L-Citrulline + H+ + Phosphate | cytosol | 2.1.3.3 | WP_047858122.1 | -
ARGSS: Argininosuccinate synthase | L-Aspartate + ATP + L-Citrulline => AMP + N(omega)-(L-Arginino)succinate + H+ + Diphosphate | cytosol | 6.3.4.5 | WP_047857186.1 | -
ARGSL: Argininosuccinate lyase | N(omega)-(L-Arginino)succinate <=> L-Arginine + Fumarate | cytosol | 4.3.2.1 | WP_047857186.1 or WP_053066774.1 | -
ARGDC: Arginine decarboxylase | L-Arginine + H+ => Agmatine + CO2 | cytosol | 4.1.1.19 | WP_047858846.1 | -
AGMT: Agmatinase | Agmatine + H2O => Putrescine + Urea | cytosol | 3.5.3.11 | WP_047857077.1 | -
PTRCTA: Putrescine Transaminase | 2-Oxoglutarate + Putrescine => 4-Aminobutanal + L-Glutamate | cytosol | 2.6.1.82 | - | -
ABUTD: Aminobutyraldehyde dehydrogenase | 4-Aminobutanal + H2O + NAD+ => 4-Aminobutanoate + 2 H+ + NADH | cytosol | 1.2.1.3 | WP_047854897.1 or WP_047859704.1 | -
ABTA: 4-aminobutyrate transaminase | 4-Aminobutanoate + 2-Oxoglutarate => L-Glutamate + Succinic semialdehyde | cytosol | 2.6.1.19 | WP_047854634.1 | -
ACGS: N-acetylglutamate synthase | Acetyl-CoA + L-Glutamate => N-Acetyl-L-glutamate + CoA + H+ | cytosol | 2.3.1.1 | WP_047858120.1 | -
ACGK: Acetylglutamate kinase | N-Acetyl-L-glutamate + ATP => N-Acetyl-L-glutamyl 5-phosphate + ADP | cytosol | 2.7.2.8 | WP_047863090.1 | -
AGPR: N-acetyl-g-glutamyl-phosphate reductase | N-Acetyl-L-glutamate 5-semialdehyde + NADP+ + Phosphate <=> N-Acetyl-L-glutamyl 5-phosphate + H+ + NADPH | cytosol | 1.2.1.38 | WP_047858119.1 or WP_047863091.1 | -
ACOTA: Acetylornithine transaminase | N2-Acetyl-L-ornithine + 2-Oxoglutarate <=> N-Acetyl-L-glutamate 5-semialdehyde + L-Glutamate | cytosol | 2.6.1.11 | WP_047858667.1 or WP_047860020.1 | -
NACODA: N-acetylornithine deacetylase | N-Acetyl-L-glutamate 5-semialdehyde + H2O => Acetate + L-Glutamate 5-semialdehyde | cytosol | - | WP_047855784.1 or WP_053066555.1 | -
G5SADs: L-glutamate 5-semialdehyde dehydratase (spontaneous) | L-Glutamate 5-semialdehyde => 1-Pyrroline-5-carboxylate + H+ + H2O | cytosol | - | none (spontaneous) | -
P5CD: 1-pyrroline-5-carboxylate dehydrogenase | 1-Pyrroline-5-carboxylate + 2 H2O + NAD+ => L-Glutamate + H+ + NADH | cytosol | 1.5.1.12 | WP_047862992.1 or WP_082175421.1 | -
GLU5K: Glutamate 5-kinase | ATP + L-Glutamate => ADP + L-Glutamate 5-phosphate | cytosol | 2.7.2.11 | WP_082175106.1 | -
G5SD: Glutamate-5-semialdehyde dehydrogenase | L-Glutamate 5-phosphate + H+ + NADPH => L-Glutamate 5-semialdehyde + NADP+ + Phosphate | cytosol | 1.2.1.41 | WP_047855599.1 | -
UNK3: 2-keto-4-methylthiobutyrate transamination | L-Glutamate + 2-keto-4-methylthiobutyrate => 2-Oxoglutarate + L-Methionine | cytosol | 2.6.1.5, 2.6.1.57 | WP_082175056.1 | -
ORNTA: Ornithine transaminase | 2-Oxoglutarate + Ornithine => L-Glutamate + L-Glutamate 5-semialdehyde | cytosol | 2.6.1.13 | WP_047858667.1 | -
SOTA: Succinylornithine transaminase | 2-Oxoglutarate + N2-Succinyl-L-ornithine => L-Glutamate + N2-Succinyl-L-glutamate 5-semialdehyde | cytosol | 2.6.1.81 | WP_047855329.1 or WP_047858667.1 | -
SGSAD: Succinylglutamic semialdehyde dehydrogenase | H2O + NAD+ + N2-Succinyl-L-glutamate 5-semialdehyde => 2 H+ + NADH + N2-Succinyl-L-glutamate | cytosol | 1.2.1.71 | - | -
SGDS: Succinylglutamate desuccinylase | H2O + N2-Succinyl-L-glutamate => L-Glutamate + Succinate | cytosol | 3.5.1.96 | - | -
P5CR: Pyrroline-5-carboxylate reductase | 1-Pyrroline-5-carboxylate + 2 H+ + NADPH => NADP+ + L-Proline | cytosol | 1.5.1.2 | WP_047858573.1 | -
PROD2: Proline dehydrogenase | FAD + L-Proline => 1-Pyrroline-5-carboxylate + FADH2 + H+ | cytosol | 1.5.99.8 | WP_047853907.1 or WP_082175421.1 | -
P5CRx: Pyrroline-5-carboxylate reductase(nadh) | 1-Pyrroline-5-carboxylate + 2 H+ + NADH => NAD+ + L-Proline | cytosol | 1.5.99.8 | WP_047858573.1 | -
GHBDHx: Gamma-hydroxybutyrate dehydrogenase (NADH) | H+ + NADH + Succinic semialdehyde <=> Gamma-hydroxybutyrate + NAD+ | cytosol | 1.1.1.61 | - | -
SSALx: Succinate-semialdehyde dehydrogenase (NAD) | H2O + NAD+ + Succinic semialdehyde => 2 H+ + NADH + Succinate | cytosol | 1.2.1.24 | WP_047858789.1 | -
SSALy: Succinate-semialdehyde dehydrogenase (NADP) | H2O + NADP+ + Succinic semialdehyde => 2 H+ + NADPH + Succinate | cytosol | 1.2.1.79 | WP_047854879.1 or WP_047858789.1 | -
SPMS: Spermidine synthase | S-Adenosylmethioninamine + Putrescine => 5-Methylthioadenosine + H+ + Spermidine | cytosol | 2.5.1.16 | WP_047855543.1 or WP_047860491.1 | -
MTAN: Methylthioadenosine nucleosidase | 5-Methylthioadenosine + H2O => 5-Methylthio-D-ribose + Adenine | cytosol | 3.2.2.9 | WP_047853980.1 or WP_053066065.1 or WP_075336021.1 | -
MTRK: 5-methylthioribose kinase | 5-Methylthio-D-ribose + ATP => ADP + H+ + 5-Methylthio-5-deoxy-D-ribose 1-phosphate | cytosol | 2.7.1.100 | - | -
MTRI: 5-methylthioribose-1-phosphate isomerase | 5-Methylthio-5-deoxy-D-ribose 1-phosphate <=> 5-Methylthio-5-deoxy-D-ribulose 1-phosphate | cytosol | 5.3.1.23 | WP_047853874.1 | -
MDRPD: 5-Methylthio-5-deoxy-D-ribulose 1-phosphate dehydratase | 5-Methylthio-5-deoxy-D-ribulose 1-phosphate => H2O + 2,3-diketo-5-methylthio-1-phosphopentane | cytosol | 4.2.1.109 | WP_047854593.1 | -
DKMPPD: 2,3-diketo-5-methylthio-1-phosphopentane degradation reaction | H2O + O2 + 2,3-diketo-5-methylthio-1-phosphopentane => Formate + 2 H+ + Phosphate + 2-keto-4-methylthiobutyrate | cytosol | - | - | -
MTAP: 5  methylthioadenosine phosphorylase | 5-Methylthioadenosine + Phosphate => Adenine + 5-Methylthio-5-deoxy-D-ribose 1-phosphate | cytosol | 2.4.2.28 | WP_047853873.1 | -
ARUH: L Arginine pyruvate transaminase | L-Arginine + Pyruvate <=> L-Alanine + 2-Oxoarginine | cytosol | 2.6.1.84 | WP_047857870.1 | -
OARGDC: Oxoarginine decarboxylase | H+ + 2-Oxoarginine => CO2 + 4-Guanidinobutanal | cytosol | 4.1.1.75 | - | -
GDBTALDH: 4 Guanidinobutanoate | H2O + NAD+ + 4-Guanidinobutanal => 2 H+ + NADH + 4 Guanidinobutanoate | cytosol | 1.2.1.54 | WP_047859704.1 | -
GUDBUTNAH: 4-Guanidinobutanoate amidinohydrolase | H2O + 4 Guanidinobutanoate => 4-Aminobutanoate + Urea | cytosol | 3.5.3.7 | WP_053067333.1 | -
AST: Arginine succinyltransferase | L-Arginine + Succinyl-CoA => CoA + H+ + N2-Succinyl-L-arginine | cytosol | 2.3.1.109 | WP_047860478.1 | -
SADH: Succinylarginine dihydrolase | 2 H+ + 2 H2O + N2-Succinyl-L-arginine => CO2 + 2 Ammonium + N2-Succinyl-L-ornithine | cytosol | 3.5.3.23 | WP_047855329.1 or WP_047858667.1 | -
ORNCD: Ornithine cyclodeaminase | Ornithine => Ammonium + L-Proline | cytosol | 4.3.1.12 | WP_047861039.1 | -
ADMDC: Adenosylmethionine decarboxylase | S-Adenosyl-L-methionine + H+ => S-Adenosylmethioninamine + CO2 | cytosol | 4.1.1.50 | - | -
CBPS: Carbamoyl-phosphate synthase (glutamine-hydrolysing) | 2 ATP + L-Glutamine + H2O + Bicarbonate => 2 ADP + Carbamoyl phosphate + L-Glutamate + 2 H+ + Phosphate | cytosol | 6.3.5.5 | WP_047854858.1 or WP_082175334.1 or (WP_047858126.1 and WP_082175334.1) | -